Organism: Candidatus Nanohalobia archaeon BNXNv, genome GCA_029232205.1 (Other_Archaea); 1 of 8 orthologous groups of one pathway present.

- CysH, Phosphoadenylyl sulfate (PAPS) reductase (COG0175; EC 1.8.4.8): HBNXNv_1197 (WEL24017.1, 305 aa)
Not found in this genome: CysN (COG2895), MET3 (COG2046), CysC (COG0529), CysJ (COG0369), CysI (COG0155), CysE (COG1045), CysK (COG0031)

Pathway or system: Cysteine biosynthesis.
